MapMan bin: Protein biosynthesis > ribosome biogenesis > rRNA biosynthesis > post-transcriptional rRNA modification > pseudouridylation > rRNA pseudouridine synthase (RsuA)
Species: Vanilla planifolia
Database: MapMan bin assignment (PLAZA 5.0)
Identifier: 17.1.1.2.2.2
Parent bin: Protein biosynthesis > ribosome biogenesis > rRNA biosynthesis > post-transcriptional rRNA modification > pseudouridylation

Genes assigned to this bin (3):
- HPP92_026018
- HPP92_026744
- HPP92_027741
